Organism: Kozakia baliensis DSM 14400, genome GCF_001787335.1 (Alphaproteobacteria); 21 of 21 orthologous groups of one pathway present.

- RpsA, Ribosomal protein S1 (COG0539): A0U89_RS02710 (WP_029603911.1, 570 aa)
- RpsB, Ribosomal protein S2 (COG0052): A0U89_RS07850 (WP_083278380.1, 259 aa)
- RpsC, Ribosomal protein S3 (COG0092): A0U89_RS09800 (WP_029604141.1, 225 aa)
- RpsD, Ribosomal protein S4 or related protein (COG0522): A0U89_RS03205 (WP_029604338.1, 205 aa)
- RpsE, Ribosomal protein S5 (COG0098): A0U89_RS09745 (WP_035978979.1, 193 aa)
- RpsF, Ribosomal protein S6 (COG0360): A0U89_RS02770 (WP_029603899.1, 151 aa)
- RpsG, Ribosomal protein S7 (COG0049): A0U89_RS09845 (WP_029604133.1, 158 aa)
- RpsH, Ribosomal protein S8 (COG0096): A0U89_RS09760 (WP_029604149.1, 132 aa)
- RpsI, Ribosomal protein S9 (COG0103): A0U89_RS10855 (WP_070403137.1, 161 aa)
- RpsJ, Ribosomal protein S10 (COG0051): A0U89_RS09835 (WP_007282720.1, 102 aa)
- RpsK, Ribosomal protein S11 (COG0100): A0U89_RS09715 (WP_029604158.1, 130 aa)
- RpsL, Ribosomal protein S12 (COG0048): A0U89_RS09850 (WP_023979007.1, 123 aa)
- RpsM, Ribosomal protein S13 (COG0099): A0U89_RS09720 (WP_029604157.1, 125 aa)
- RpsN, Ribosomal protein S14 (COG0199): A0U89_RS09765 (WP_029604148.1, 101 aa)
- RpsO, Ribosomal protein S15P/S13E (COG0184): A0U89_RS02500 (WP_029603951.1, 89 aa)
- RpsP, Ribosomal protein S16 (COG0228): A0U89_RS08515 (WP_029603424.1, 111 aa)
- RpsQ, Ribosomal protein S17 (COG0186): A0U89_RS09785 (WP_029604144.1, 93 aa)
- RpsR, Ribosomal protein S18 (COG0238): A0U89_RS02775 (WP_029603898.1, 94 aa)
- RpsS, Ribosomal protein S19 (COG0185): A0U89_RS09810 (WP_029604139.1, 92 aa)
- RpsT, Ribosomal protein S20 (COG0268): A0U89_RS07415 (WP_070402692.1, 89 aa)
- RpsU, Ribosomal protein S21 (COG0828): A0U89_RS08095 (WP_007283570.1, 67 aa)

Pathway or system: Ribosome 30S subunit.
